LPS core biosynthesis in Flavobacterium terrigena

Class: Bacterial outer membrane biogenesis. Proteins placed by automatic annotation (unreviewed entries).

Member: lipid IVA 3-deoxy-D-manno-octulosonic acid transferase (EC 2.4.99.12). Genes: SAMN05660918_2690 (A0A1H6X581)
  lipid IVA (E. coli) + CMP-3-deoxy-beta-D-manno-octulosonate = alpha-Kdo-(2->6)-lipid IVA (E. coli) + CMP + H(+) [RHEA:28066]
